FAD biosynthesis in Mycobacterium gordonae

Class: Cofactor biosynthesis. Proteins placed by automatic annotation (unreviewed entries).

Sub-pathway: FAD from FMN
Step 1 of 1: FAD synthase (EC 2.7.7.2); riboflavin kinase (EC 2.7.1.26). Genes: AWC08_10170 (A0A1A6BPA5)
  FMN + ATP + H(+) = FAD + diphosphate [RHEA:17237]
  riboflavin + ATP = FMN + ADP + H(+) [RHEA:14357]
